One carbon pool by folate - Mycetohabitans endofungorum B60
KEGG pathway menf00670
Organism: Mycetohabitans endofungorum B60
Projected from a reference pathway through KEGG orthologs, so not all of it need apply to this organism.
Only part of this genome's gene assignments is listed here.
Class: Metabolism > Metabolism of cofactors and vitamins

Reactions
* Tetrahydrofolate <=> 5,10-Methylenetetrahydrofolate. [Protein]-S8-aminomethyldihydrolipoyllysine + Tetrahydrofolate <=> Dihydrolipoylprotein + 5,10-Methylenetetrahydrofolate + Ammonia (R04125, EC 2.1.2.10). Catalysed by glycine cleavage system T protein (aminomethyltransferase): gcvT (IHE33_00605).
* 5,10-Methenyltetrahydrofolate => Folinic acid. Folinic acid <=> 5,10-Methenyltetrahydrofolate + H2O (R02300, EC 2.1.2.10). Catalysed by glycine cleavage system T protein (aminomethyltransferase): gcvT.
* 10-Formyltetrahydrofolate => Tetrahydrofolate. 10-Formyltetrahydrofolate + H2O <=> Formate + Tetrahydrofolate (R00944, EC 3.5.1.10). Catalysed by formyltetrahydrofolate deformylase: purU (IHE33_10670).

Other genes on the map
* lpdA (IHE33_05975): dihydrolipoyl dehydrogenase [K00382; EC 1.8.1.4]
* lpdA (IHE33_07930): dihydrolipoyl dehydrogenase [K00382; EC 1.8.1.4]
